EMBL GEMs Mycobacterium triplex DSM 44626: Fatty Acid Degradation
Organism: Mycobacterium triplex DSM 44626
3 reactions and 8 genes.
The model file names no subsystems; reactions are grouped by the subsystem or pathway that their identifiers have in BiGG, VMH, KEGG or MetaCyc, so a group may be only a fragment of its pathway.

1. Acyl-CoA dehydrogenase (butanoyl-CoA), EC 1.3.99.2
   Crotonoyl-CoA + H+ + NADH => Butanoyl-CoA + NAD+  (cytosol)
   Genes: WP_036467203.1 or WP_036468977.1 or WP_036470481.1

2. Acyl-CoA dehydrogenase (hexanoyl-CoA), EC 1.3.1.44
   H+ + Trans-Hex-2-enoyl-CoA + NADH => Hexanoyl-CoA (n-C6:0CoA) + NAD+  (cytosol)
   Genes: WP_036467203.1 or WP_036468977.1

3. Fatty acid  CoA ligase  tetradecanoate
   ATP + CoA + Tetradecanoate (n-C14:0) => AMP + Diphosphate + Tetradecanoyl-CoA (n-C14:0CoA)  (cytosol)
   Genes: WP_036466202.1 or WP_036466595.1 or WP_051641087.1 or WP_084163418.1 or WP_084163464.1